# RNA degradation - Sinorhizobium numidicum
KEGG pathway enu03018
Organism: Sinorhizobium numidicum (Prokaryotes > Bacteria > Alphaproteobacteria > Sinorhizobium)
Derived from the reference map by orthology, which does not show that the pathway is active here.
Class: Genetic Information Processing > Folding, sorting and degradation

## Genes
* PYH37_005651: RNA pyrophosphohydrolase [K08311; EC 3.6.1.-]
* PYH37_003570: ribonuclease E/G [K08300; EC 3.1.26.12]
* eno (PYH37_003690): phosphopyruvate hydratase [K01689; EC 4.2.1.11]
* pnp (PYH37_002425): polyribonucleotide nucleotidyltransferase [K00962; EC 2.7.7.8]
* PYH37_004913: DEAD/DEAH box helicase [K11927; EC 5.6.2.7]
* rnr (PYH37_003544): ribonuclease R [K12573; EC 3.1.13.1]
* PYH37_002639: DEAD/DEAH box helicase [K05592; EC 5.6.2.7]
* recQ (PYH37_004787): DNA helicase RecQ [K03654; EC 5.6.2.4]
* rho (PYH37_005808): transcription termination factor Rho [K03628]
* PYH37_003524: ribonuclease J [K12574; EC 3.1.-.-]
* dnaK (PYH37_002370): molecular chaperone DnaK [K04043]
* groL (PYH37_003004): chaperonin GroEL [K04077; EC 5.6.1.7]
* groL (PYH37_000532): chaperonin GroEL [K04077; EC 5.6.1.7]
* groL (PYH37_001658): chaperonin GroEL [K04077; EC 5.6.1.7]
* groL (PYH37_002019): chaperonin GroEL [K04077; EC 5.6.1.7]
* groL (PYH37_006245): chaperonin GroEL [K04077; EC 5.6.1.7]
* hfq (PYH37_003713): RNA chaperone Hfq [K03666]
* PYH37_003424: RNA degradosome polyphosphate kinase [K00937; EC 2.7.4.1]
* ppk2 (PYH37_002714): polyphosphate kinase 2 [K22468; EC 2.7.4.34]
* ppk2 (PYH37_001413): polyphosphate kinase 2 [K22468; EC 2.7.4.34]
* PYH37_004844: CCA tRNA nucleotidyltransferase [K00970; EC 2.7.7.19]
